A KEGG organism pathway
Organism: Galeopterus variegatus (Sunda flying lemur) (Eukaryotes > Animals > Mammals > Dermoptera)
The steps and any description are KEGG's general ones. This genome's genes are matched to them by orthology.

Interactions and regulation (reference wiring, genes placed by orthology)
Key: -> activation, -| inhibition, => induced expression, =| repressed expression, --- binding, -+- dissociation, ..> indirect effect, -/- lost interaction, ... state change.
IL1B -> IL1R1/IL1RAP
IL1R1/IL1RAP -> MAPK13 group (MAPK13, MAPK14, MAPK12, MAPK11); MTOR (indirect effect)
MTOR => IRF4/103594192 [IRF4]; RORC; RORA (indirect effect)
MAPK13 group => IRF4/103594192 [IRF4]; RORC; RORA (indirect effect)
103599185 [TGFB1]/103599191 [TGFB1] -> TGFBR1/TGFBR2
TGFBR1/TGFBR2 -> SMAD2/SMAD3/SMAD4
SMAD2/SMAD3/SMAD4 => RORC; RORA; IL23R/IL12RB1
IL21 -> the complex of JAK1/JAK3 + IL21R/IL2RG
IL6 -> the complex of JAK1/JAK2 + IL6R/IL6ST
IL23A -> the complex of JAK2 + TYK2 + IL23R/IL12RB1
IL21R/IL2RG -> 103595356 [STAT3]
103595356 [STAT3] => RORC; RORA; HIF1A; IL23R/IL12RB1; IL17A; IL17F; IL21; IL22
IL6R/IL6ST -> 103595356 [STAT3]
IL23R/IL12RB1 -> 103595356 [STAT3]
CD4 --- LCK
LCK -> 103610308 [ZAP70]/103582470 [ZAP70]
103610308 [ZAP70]/103582470 [ZAP70] -> LAT
LAT -> PLCG1
LAT -> MAPK1/MAPK3; MAPK13 group; MAPK8 group (MAPK8, MAPK9, 103582610 [JNK], 103603521 [JNK]) (indirect effect)
PLCG1 -> D-myo-Inositol 1,4,5-trisphosphate; Diacylglycerol
Diacylglycerol -> PRKCQ
MAPK13 group -> JUN (phosphorylation)
MAPK1/MAPK3 -> FOS (phosphorylation)
MAPK8 group -> JUN (phosphorylation)
Calcium cation -> PPP3CA group (PPP3CA, PPP3CC, PPP3CB, PPP3R2)
PPP3CA group -> NFATC2/NFATC1/NFATC3 (dephosphorylation)
NFATC2/NFATC1/NFATC3 => IL17A; IL17F; IL21; IL22
the complex of HSP90AA1/HSP90AB1/103588342 [HSP90A] + AHR/103591489 [AHR] -> IL17A; IL17F; IL21; IL22 (indirect effect)
the complex of RORC + RORA => IL17A; IL17F; IL21; IL22
the complex of 103605353 [TRBV] + 103582933 [TRAV]/103604227 [TRAV] + CD3E + CD3G + CD3D + CD247 --- 103610308 [ZAP70]/103582470 [ZAP70]
CHUK/IKBKB/IKBKG phosphorylates NFKBIB/NFKBIA/NFKBIE
IL4 -> the complex of JAK1/JAK3 + IL4R/IL2RG
IL4R/IL2RG -> STAT6
STAT6 => GATA3
GATA3 =| RORC
IL27/EBI3 -> the complex of IL27RA + JAK1/JAK2 + TYK2
103609732 [IFNG]/103605815 [IFNG] -> the complex of JAK1/JAK2 + IFNGR1/IFNGR2
IL27RA -> STAT1
STAT1 => TBX21
IFNGR1/IFNGR2 -> STAT1
TBX21 -| RUNX1
RUNX1 => RORC
SMAD2/SMAD3/SMAD4 => FOXP3
IL2 -> the complex of JAK1/JAK3 + IL2RB/IL2RG/103607987 [IL2RA]
Retinoate -> the complex of RARA + RXRA/RXRB/RXRG (indirect effect)
the complex of RARA + RXRA/RXRB/RXRG => FOXP3
IL2RB/IL2RG/103607987 [IL2RA] -> STAT5A/103595352 [STAT5B]
STAT5A/103595352 [STAT5B] => FOXP3
FOXP3 --- RUNX1
FOXP3 -| RORC
RORC => IL17A; IL17F; IL21; IL22

Genes
IL1B (103595825): interleukin-1 beta [K04519]
IL1R1 (103610948): interleukin-1 receptor type 1 [K04386]
IL1RAP (103599674): interleukin-1 receptor accessory protein isoform X1 [K04723]
MAPK13 (103607428): mitogen-activated protein kinase 13 isoform X1 [K04441; EC 2.7.11.24]
MAPK14 (103607442): mitogen-activated protein kinase 14 isoform X1 [K04441; EC 2.7.11.24]
MAPK12 (103587477): mitogen-activated protein kinase 12 isoform X1 [K04441; EC 2.7.11.24]
MAPK11 (103587478): mitogen-activated protein kinase 11 isoform X1 [K04441; EC 2.7.11.24]
MTOR (103601062): serine/threonine-protein kinase mTOR isoform X1 [K07203; EC 2.7.11.1]
103594192: interferon regulatory factor 4-like [K09445]
IRF4 (103598792): interferon regulatory factor 4 [K09445]
103599185: transforming growth factor beta-1 [K13375]
103599191: transforming growth factor beta-1 [K13375]
TGFBR1 (103587310): TGF-beta receptor type-1 [K04674; EC 2.7.11.30]
TGFBR2 (103591905): TGF-beta receptor type-2 isoform X1 [K04388; EC 2.7.11.30]
SMAD2 (103595293): mothers against decapentaplegic homolog 2 [K04500]
SMAD3 (103590291): mothers against decapentaplegic homolog 3 isoform X1 [K23605]
SMAD4 (103600109): mothers against decapentaplegic homolog 4 isoform X1 [K04501]
IL21 (103605901): interleukin-21 [K05434]
IL21R (103585611): interleukin-21 receptor [K05075]
IL2RG (103586318): cytokine receptor common subunit gamma [K05070]
JAK1 (103591505): tyrosine-protein kinase JAK1 [K11217; EC 2.7.10.2]
JAK3 (103593677): tyrosine-protein kinase JAK3 [K11218; EC 2.7.10.2]
IL6 (103585928): interleukin-6 [K05405]
IL6R (103608410): interleukin-6 receptor subunit alpha [K05055]
IL6ST (103588371): interleukin-6 receptor subunit beta isoform X1 [K05060]
JAK2 (103594579): tyrosine-protein kinase JAK2 [K04447; EC 2.7.10.2]
IL23A (103594015): interleukin-23 subunit alpha [K05426]
IL23R (103600737): interleukin-23 receptor [K05065]
IL12RB1 (103593685): LOW QUALITY PROTEIN: interleukin-12 receptor subunit beta-1 [K05063]
TYK2 (103594750): non-receptor tyrosine-protein kinase TYK2 [K11219; EC 2.7.10.2]
103595356: signal transducer and activator of transcription 3 [K04692]
RORC (103592423): nuclear receptor ROR-gamma isoform X1 [K08534]
RORA (103596674): nuclear receptor ROR-alpha [K08532]
HIF1A (103585213): hypoxia-inducible factor 1-alpha [K08268]
103588342: LOW QUALITY PROTEIN: heat shock protein HSP 90-beta-like [K04079]
HSP90AA1 (103595468): heat shock protein HSP 90-alpha [K04079]
HSP90AB1 (103590414): heat shock protein HSP 90-beta [K04079]
103591489: aryl hydrocarbon receptor [K09093]
AHR (103606115): aryl hydrocarbon receptor [K09093]
IL17A (103605142): interleukin-17A [K05489]
IL17F (103605143): interleukin-17F [K05494]
IL22 (103604289): interleukin-22 [K05445]
103608747: HLA class II histocompatibility antigen, DO beta chain [K06752]
103602253: HLA class II histocompatibility antigen, DM beta chain [K06752]
103602254: HLA class II histocompatibility antigen, DM alpha chain [K06752]
103602258: HLA class II histocompatibility antigen, DO alpha chain [K06752]
103602259: HLA class II histocompatibility antigen, DP alpha 1 chain-like isoform X1 [K06752]
103602260: HLA class II histocompatibility antigen, DP beta 1 chain-like [K06752]
103610538: mamu class II histocompatibility antigen, DR alpha chain [K06752]
103581584: HLA class II histocompatibility antigen, DRB1-10 beta chain-like [K06752]
103582505: HLA class II histocompatibility antigen, DRB1-9 beta chain-like [K06752]
103582509: HLA class II histocompatibility antigen, DRB1-10 beta chain-like [K06752]
103582925: HLA class II histocompatibility antigen, DRB1-4 beta chain-like [K06752]
103583986: HLA class II histocompatibility antigen, DRB1-10 beta chain-like [K06752]
103584069: HLA class II histocompatibility antigen, DRB1-10 beta chain-like [K06752]
103597932: HLA class II histocompatibility antigen, DP alpha 1 chain-like [K06752]
103597933: HLA class II histocompatibility antigen, DP beta 1 chain [K06752]
CD4 (103586411): T-cell surface glycoprotein CD4 [K06454]
LCK (103594929): tyrosine-protein kinase Lck isoform X1 [K05856; EC 2.7.10.2]
CD3E (103592268): T-cell surface glycoprotein CD3 epsilon chain [K06451]
CD3G (103592270): T-cell surface glycoprotein CD3 gamma chain [K06452]
103582933: T cell receptor alpha chain V region [K10784]
103604227: T cell receptor alpha chain V region [K10784]
103605353: T-cell receptor beta chain V region [K10785]
CD247 (103601908): T-cell surface glycoprotein CD3 zeta chain [K06453]
CD3D (103592269): T-cell surface glycoprotein CD3 delta chain isoform X1 [K06450]
103610308: LOW QUALITY PROTEIN: tyrosine-protein kinase ZAP-70-like [K07360; EC 2.7.10.2]
103582470: tyrosine-protein kinase ZAP-70 [K07360; EC 2.7.10.2]
LAT (103595586): linker for activation of T-cells family member 1 isoform X1 [K07362]
PLCG1 (103606318): 1-phosphatidylinositol 4,5-bisphosphate phosphodiesterase gamma-1 isoform X1 [K01116; EC 3.1.4.11]
PPP3CA (103591114): serine/threonine-protein phosphatase 2B catalytic subunit alpha isoform [K04348; EC 3.1.3.16]
PPP3CC (103598106): serine/threonine-protein phosphatase 2B catalytic subunit gamma isoform isoform X1 [K04348; EC 3.1.3.16]
PPP3CB (103598210): serine/threonine-protein phosphatase 2B catalytic subunit beta isoform isoform X1 [K04348; EC 3.1.3.16]
PPP3R2 (103604521): calcineurin subunit B type 2 isoform X1 [K06268]
NFATC1 (103585050): nuclear factor of activated T-cells, cytoplasmic 1 [K04446]
NFATC2 (103598251): nuclear factor of activated T-cells, cytoplasmic 2 isoform X1 [K17332]
NFATC3 (103586032): nuclear factor of activated T-cells, cytoplasmic 3 [K17333]
PRKCQ (103594130): protein kinase C theta type [K18052; EC 2.7.11.13]
CHUK (103588798): inhibitor of nuclear factor kappa-B kinase subunit alpha [K04467; EC 2.7.11.10]
IKBKB (103589266): inhibitor of nuclear factor kappa-B kinase subunit beta [K07209; EC 2.7.11.10]
IKBKG (103604367): NF-kappa-B essential modulator [K07210]
NFKBIA (103591436): LOW QUALITY PROTEIN: NF-kappa-B inhibitor alpha [K04734]
NFKBIB (103591464): NF-kappa-B inhibitor beta [K02581]
NFKBIE (103590415): NF-kappa-B inhibitor epsilon [K05872]
NFKB1 (103597025): nuclear factor NF-kappa-B p105 subunit [K02580]
RELA (103595334): transcription factor p65 [K04735]
MAPK1 (103592192): mitogen-activated protein kinase 1 [K04371; EC 2.7.11.24]
MAPK3 (103600324): mitogen-activated protein kinase 3 [K04371; EC 2.7.11.24]
FOS (103605891): proto-oncogene c-Fos [K04379]
103582610: mitogen-activated protein kinase 9-like isoform X1 [K04440; EC 2.7.11.24]
103603521: mitogen-activated protein kinase 10 [K04440; EC 2.7.11.24]
MAPK8 (103585627): mitogen-activated protein kinase 8 [K04440; EC 2.7.11.24]
MAPK9 (103606635): mitogen-activated protein kinase 9 isoform X1 [K04440; EC 2.7.11.24]
JUN (103592390): transcription factor AP-1 [K04448]
IL4 (103589624): interleukin-4 [K05430]
IL4R (103585606): interleukin-4 receptor subunit alpha [K05071]
STAT6 (103596102): signal transducer and activator of transcription 6 [K11225]
GATA3 (103589374): trans-acting T-cell-specific transcription factor GATA-3 [K17895]
RUNX1 (103586963): runt-related transcription factor 1 isoform X1 [K08367]
IL27 (103595600): interleukin-27 subunit alpha [K22629]
EBI3 (103600173): interleukin-27 subunit beta [K24476]
IL27RA (103585133): interleukin-27 receptor subunit alpha isoform X1 [K19598]
103609732: interferon gamma [K04687]
103605815: interferon gamma [K04687]
IFNGR1 (103591435): interferon gamma receptor 1 [K05132]
IFNGR2 (103585995): interferon gamma receptor 2 [K05133]
STAT1 (103588074): signal transducer and activator of transcription 1-alpha/beta [K11220]
TBX21 (103589105): T-box transcription factor TBX21 [K10166]
IL2 (103593609): interleukin-2 [K05429]
103607987: interleukin 2 receptor alpha [K05068]
IL2RB (103606392): interleukin-2 receptor subunit beta [K05069]
STAT5A (103595355): signal transducer and activator of transcription 5A [K11223]
103595352: LOW QUALITY PROTEIN: signal transducer and activator of transcription 5B-like [K11224]
FOXP3 (103602698): forkhead box protein P3 isoform X1 [K10163]
RARA (103607734): retinoic acid receptor alpha isoform X1 [K08527]
RXRA (103591675): retinoic acid receptor RXR-alpha [K08524]
RXRB (103597936): retinoic acid receptor RXR-beta isoform X1 [K08525]
RXRG (103607349): retinoic acid receptor RXR-gamma [K08526]

Compounds on the reference map, across all species
Calcium cation; Diacylglycerol; Retinoate; D-myo-Inositol 1,4,5-trisphosphate

This pathway is Th17 cell differentiation - Galeopterus variegatus (Sunda flying lemur).
KEGG pathway gvr04659
Class: Organismal Systems > Immune system

Interleukin (IL)-17-producing helper T (Th17) cells serve as a subset of CD4+ T cells involved in epithelial cell- and neutrophil mediated immune responses against extracellular microbes and in the pathogenesis of autoimmune diseases. In vivo, Th17 differentiation requires antigen presentation and co-stimulation, and activation of antigen presenting-cells (APCs) to produce TGF-beta, IL-6, IL-1, IL-23 and IL-21. This initial activation results in the activation and up-regulation of STAT3, ROR(gamma)t and other transcriptional factors in CD4+ T cells, which bind to the promoter regions of the IL-17, IL-21 and IL-22 genes and induce IL-17, IL-21 and IL-22. In contrast, the differentiation of Th17 cells and their IL-17 expression are negatively regulated by IL-2, Th2 cytokine IL-4, IL-27 and Th1 cytokine IFN-gamma through STAT5, STAT6 and STAT1 activation, respectively. Retinoid acid and the combination of IL-2 and TGF-beta upregulate Foxp3, which also downregulates cytokines like IL-17 and IL-21. The inhibition of Th17 differentiation may serve as a protective strategy to 'fine-tune' the expression IL-17 so it does not cause excessive inflammation. Thus, balanced differentiation of Th cells is crucial for immunity and host protection.

Related pathways
MAPK signaling pathway; Calcium signaling pathway; NF-kappa B signaling pathway; HIF-1 signaling pathway; TGF-beta signaling pathway; Cell adhesion molecules; Toll-like receptor signaling pathway; JAK-STAT signaling pathway; T cell receptor signaling pathway; Inflammatory bowel disease; Rheumatoid arthritis
